A KEGG organism pathway
Organism: Litchfieldia suaedae (Prokaryotes > Bacteria > Bacilli > Litchfieldia)
Projected from a reference pathway through KEGG orthologs, so not all of it need apply to this organism.

## Genes
- flgB (IM538_10800): flagellar basal-body rod protein FlgB [K02387]
- flgC (IM538_10805): flagellar basal-body rod protein FlgC [K02388]
- flgD (IM538_10850): flagellar basal-body rod modification protein FlgD [K02389]
- flgG (IM538_10860): flagellar hook protein FlgE [K02390]
- flgK (IM538_21230): flagellar hook-associated protein 1 [K02396]
- flgL (IM538_21225): flagellar hook-associated protein 3 FlgL [K02397]
- flgM (IM538_21240): negative regulator of flagellin synthesis FlgM [K02398]
- flhA (IM538_10915): flagellar biosynthesis protein FlhA [K02400]
- flhB (IM538_10910): flagellar biosynthesis protein FlhB [K02401]
- IM538_21190: PD40 domain-containing protein [K02406]
- fliE (IM538_10810): flagellar hook-basal body complex protein FliE [K02408]
- fliF (IM538_10815): flagellar M-ring protein FliF [K02409]
- fliG (IM538_10820): flagellar motor switch protein FliG [K02410]
- fliH (IM538_10825): flagellar assembly protein FliH [K02411]
- fliI (IM538_10830): flagellar protein export ATPase FliI [K02412; EC 7.4.2.8]
- fliJ (IM538_10835): flagellar protein FliJ [K02413]
- fliL (IM538_10870): flagellar protein FliL [K02415]
- fliM (IM538_10875): flagellar motor switch protein FliM [K02416]
- fliY (IM538_10880): flagellar motor switch protein FliN [K02417]
- fliP (IM538_10895): flagellar biosynthesis protein FliP [K02419]
- fliQ (IM538_10900): flagellar biosynthesis protein FliQ [K02420]
- fliR (IM538_10905): flagellar biosynthesis protein FliR [K02421]
- fliS (IM538_21175): flagellar secretion chaperone FliS [K02422]
- IM538_08860: amino acid ABC transporter substrate-binding protein [K02424]
- IM538_21790: transporter substrate-binding domain-containing protein [K02424]
- motA (IM538_06265): flagellar motor stator protein MotA [K02556]
- motB (IM538_06260): flagellar motor protein MotB [K02557]
- rpoD (IM538_17375): RNA polymerase primary sigma factor [K03086]
- rpoN (IM538_20815): RNA polymerase sigma-54 factor [K03092]

Name of this pathway: Flagellar assembly - Litchfieldia suaedae
KEGG pathway csua02040
Class: Cellular Processes > Cell motility
